# Human T-cell leukemia virus 1 infection - Macaca thibetana thibetana (Pere David's macaque)
KEGG pathway mthb05166
Organism: Macaca thibetana thibetana (Pere David's macaque) (Eukaryotes > Animals > Mammals > Primates)
Derived from the reference map by orthology, which does not show that the pathway is active here.
Class: Human Diseases > Infectious disease: viral

Human T-cell leukemia virus type 1 (HTLV-1) is a pathogenic retrovirus that is associated with adult T-cell leukemia/lymphoma (ATL). It is also strongly implicated in non-neoplastic chronic inflammatory diseases such as HTLV-1-associated myelopathy/tropical spastic paraparesis (HAM/TSP). Expression of Tax, a viral regulatory protein is critical to the pathogenesis. Tax is a transcriptional co-factor that interfere several signaling pathways related to anti-apoptosis or cell proliferation. The modulation of the signaling by Tax involve its binding to transcription factors like CREB/ATF, NF-kappa B, and SRF.

Interactions and regulation (reference wiring, genes placed by orthology)
- Key: -> activation, -| inhibition, => induced expression, =| repressed expression, --- binding, -+- dissociation, ..> indirect effect, -/- lost interaction, ... state change.
- MYC => CCND2
- ITGAL/ITGB2 --- ICAM1
- ICAM1 -> HRAS/KRAS/NRAS
- HRAS/KRAS/NRAS -> MAP2K1/MAP2K2
- MAP2K1/MAP2K2 -> MAPK1/MAPK3
- ICAM1 --- ITGAL/ITGB2
- CALR -> Calcium cation (indirect effect)
- Calcium cation -> PPP3CA group (PPP3CA, PPP3CC, PPP3CB, PPP3R1, PPP3R2)
- PPP3CA group -> NFATC1 group (NFATC1, NFATC2, NFATC3, NFATC4) (dephosphorylation)
- NFATC1 group => IL2
- CANX -> Calcium cation (indirect effect)
- IL2RB/IL2RG -> JAK1/JAK3
- JAK1/JAK3 -> STAT5B/126938428 [STAT5A] (phosphorylation)
- STAT5B/126938428 [STAT5A] => IL2
- B2M --- 126947251 [MHC1] group (126947251 [MHC1], 126947252 [MHC1], 126953081 [MHC1], 126953085 [MHC1], 126953093 [MHC1], 126953095 [MHC1], 126953097 [MHC1], 126953098 [MHC1], 126953131 [MHC1], 126953169 [MHC1])
- FDPS group (FDPS, 126937977 [FDPS], 126945661 [FDPS], 126949883 [FDPS]) -> HRAS/KRAS/NRAS (indirect effect)
- CDKN2B -| the complex of CDK4 + CCND1/CCND2/CCND3
- the complex of CDK4 + CCND1/CCND2/CCND3 phosphorylates RB1
- RB1 -+- E2F1/E2F2/E2F3
- MAD1L1 -> the complex of BUB1B + MAD2L1/126940515 [MAD2]/126951383 [MAD2] + BUB3
- MAD2L1/126940515 [MAD2]/126951383 [MAD2] -| CDC20
- BUB1B -| JUN
- JUN => MMP7
- ANAPC1 group (ANAPC1, ANAPC2, CDC27, ANAPC4, ANAPC5, CDC16, ANAPC7, CDC23, ANAPC10, CDC26, ANAPC13, ANAPC15, ANAPC16, 126939141 [APC11], 126932969 [APC15]) -| PTTG2/PTTG1/126961511 [PTTG]; CCNB2 (ubiquitination)
- PTTG2/PTTG1/126961511 [PTTG] -| ESPL1
- ATM/ATR -> CHEK1/CHEK2 (phosphorylation)
- CHEK1/CHEK2 -> TP53 (phosphorylation)
- TP53 => CDKN1A
- CDKN1A -| the complex of CCNA1 group (CCNA1, CCNA2, CCNE1, CCNE2) + CDK2
- the complex of CCNA1 group + CDK2 phosphorylates RB1
- 126937619 [CDKN2A] -| the complex of CDK4 + CCND1/CCND2/CCND3
- TNF -> TNFRSF1A
- TNFRSF1A -> MAP3K1; MAP3K3 (indirect effect)
- MAP3K3 -> the complex of IKBKB + IKBKG + CHUK (phosphorylation)
- the complex of IKBKB + IKBKG + CHUK phosphorylates NFKBIA
- NFKBIA -+- NFKB1/RELA
- NFKB1/RELA => IL2; IL2RA; IL15; IL15RA; IL6; CSF2; LTA; BCL2L1; XIAP
- MAP3K1 -> MAP2K4 (phosphorylation)
- MAP2K4 -> MAPK10/MAPK9/MAPK8 (phosphorylation)
- MAPK10/MAPK9/MAPK8 -> JUN (phosphorylation)
- IL1R1/IL1R2 -> MAP3K3 (indirect effect)
- 126958307 [TRAV]/126951109 [TRBV] -> MAP3K3 (indirect effect)
- PIK3R2 group (PIK3R2, PIK3R1, PIK3R3, PIK3CA, PIK3CB, PIK3CD) -> Phosphatidylinositol-3,4,5-trisphosphate
- Phosphatidylinositol-3,4,5-trisphosphate -> AKT2/AKT3/AKT1
- AKT2/AKT3/AKT1 -> JUN; the complex of IKBKB + IKBKG + CHUK (indirect effect)
- DLG1 -> PTEN
- PTEN -| Phosphatidylinositol-3,4,5-trisphosphate
- 126936070 [CD3D]/126936068 [CD3E]/126936067 [CD3G] -> MAP3K3 (indirect effect)
- LTBR -> MAP3K14 (indirect effect)
- MAP3K14 -> CHUK (phosphorylation)
- CHUK -> RELB/NFKB2
- RELB/NFKB2 => IL2; IL2RA; IL15; IL15RA; IL6; CSF2; LTA; BCL2L1; XIAP
- CD40 -> MAP3K14 (indirect effect)
- TNFRSF13C -> MAP3K14 (indirect effect)
- IKBKG -> CHUK
- TGFB1/TGFB2/TGFB3 -> TGFBR1/TGFBR2
- TGFBR1/TGFBR2 -> SMAD2/SMAD3 (phosphorylation)
- ADCY1 group (ADCY1, ADCY2, ADCY3, ADCY4, ADCY5, ADCY6, ADCY7, ADCY8, ADCY9) -> 3',5'-Cyclic AMP
- 3',5'-Cyclic AMP -> PRKACG/PRKACA/PRKACB
- PRKACG/PRKACA/PRKACB -> CREB1 group (CREB1, CREB3L4, CREB3L1, CREB3, CREB3L3, CREB3L2, ATF2, ATF4, CREB5, ATF6B) (phosphorylation)
- CREB1 group => CCND1
- NFYB => 126952222 [MHC2] group (126952222 [MHC2], 126952695 [MHC2], 126952697 [MHC2], 126952698 [MHC2], 126952699 [MHC2], 126952700 [MHC2], 126952701 [MHC2], 126952702 [MHC2], 126952777 [MHC2], 126952785 [MHC2], 126952790 [MHC2], 126952792 [MHC2], 126952793 [MHC2], 126952833 [MHC2])
- the complex of SRF + ELK4 group (ELK4, ELK1, SPI1, ETS1, ETS2, 126934689 [ELK1], 126944416 [ELK1]) => FOS; EGR1; FOSL1; EGR2
- TCF3 => POLB; LCK; BAX; CDKN2C
- MYC => TERT

Genes
- FDPS (126934144): farnesyl diphosphate synthase [K00787; EC 2.5.1.1, 2.5.1.10]
- 126937977: farnesyl diphosphate synthase [K00787; EC 2.5.1.1, 2.5.1.10]
- 126945661: farnesyl diphosphate synthase [K00787; EC 2.5.1.1, 2.5.1.10]
- 126949883: farnesyl diphosphate synthase [K00787; EC 2.5.1.1, 2.5.1.10]
- PIK3CA (126947557): phosphatidylinositol 4,5-bisphosphate 3-kinase catalytic subunit alpha isoform [K00922; EC 2.7.1.153]
- PIK3CB (126948170): phosphatidylinositol 4,5-bisphosphate 3-kinase catalytic subunit beta isoform [K00922; EC 2.7.1.153]
- PIK3CD (126952893): phosphatidylinositol 4,5-bisphosphate 3-kinase catalytic subunit delta isoform isoform X1 [K00922; EC 2.7.1.153]
- PTEN (126963336): phosphatidylinositol 3,4,5-trisphosphate 3-phosphatase and dual-specificity protein phosphatase PTEN isoform X1 [K01110; EC 3.1.3.16, 3.1.3.48, 3.1.3.67]
- MMP7 (126936009): matrilysin [K01397; EC 3.4.24.23]
- CDK4 (126930400): cyclin-dependent kinase 4 [K02089; EC 2.7.11.22]
- BAX (126943600): apoptosis regulator BAX isoform X1 [K02159]
- BUB3 (126962013): mitotic checkpoint protein BUB3 isoform X1 [K02180]
- CDK2 (126931216): cyclin-dependent kinase 2 isoform X1 [K02206; EC 2.7.11.22]
- CHEK1 (126934853): serine/threonine-protein kinase CHEK1 [K02216; EC 2.7.11.1]
- POLB (126960765): DNA polymerase beta [K02330; EC 2.7.7.7, 4.2.99.-]
- ESPL1 (126931096): separin [K02365; EC 3.4.22.49]
- 126940515: mitotic spindle assembly checkpoint protein MAD2A-like [K02537]
- 126951383: mitotic spindle assembly checkpoint protein MAD2A-like [K02537]
- MAD2L1 (126955339): mitotic spindle assembly checkpoint protein MAD2A [K02537]
- NFKB1 (126955390): nuclear factor NF-kappa-B p105 subunit [K02580]
- PIK3R2 (126942202): phosphatidylinositol 3-kinase regulatory subunit beta isoform X1 [K02649]
- PIK3R1 (126956531): phosphatidylinositol 3-kinase regulatory subunit alpha isoform X1 [K02649]
- PIK3R3 (126961422): phosphatidylinositol 3-kinase regulatory subunit gamma isoform X1 [K02649]
- ETS1 (126936554): protein C-ets-1 isoform X1 [K02678]
- HRAS (126935869): GTPase HRas isoform X1 [K02833]
- TBP (126952481): TATA-box-binding protein [K03120]
- TBPL1 (126952889): TATA box-binding protein-like 1 [K03120]
- TBPL2 (126959340): TATA box-binding protein-like 2 [K03120]
- TNF (126953141): tumor necrosis factor isoform X1 [K03156]
- TNFRSF1A (126930443): tumor necrosis factor receptor superfamily member 1A isoform X1 [K03158]
- LTBR (126930441): lymphotoxin beta receptor TNFR superfamily member 3 [K03159]
- CD40 (126963852): tumor necrosis factor receptor superfamily member 5 isoform X1 [K03160]
- ANAPC1 (126933377): anaphase-promoting complex subunit 1 isoform X1 [K03348]
- ANAPC2 (126936902): anaphase-promoting complex subunit 2 isoform X1 [K03349]
- CDC27 (126939927): cell division cycle protein 27 homolog isoform X1 [K03350]
- ANAPC4 (126954796): anaphase-promoting complex subunit 4 isoform X1 [K03351]
- ANAPC5 (126930611): anaphase-promoting complex subunit 5 isoform X1 [K03352]
- CDC16 (126940828): cell division cycle protein 16 homolog isoform X1 [K03353]
- ANAPC7 (126931453): anaphase-promoting complex subunit 7 isoform X1 [K03354]
- CDC23 (126957549): cell division cycle protein 23 homolog [K03355]
- ANAPC10 (126955327): anaphase-promoting complex subunit 10 isoform X1 [K03357]
- 126939141: anaphase-promoting complex subunit 11 [K03358]
- CDC26 (126937543): anaphase-promoting complex subunit CDC26 isoform X1 [K03359]
- CDC20 (126959676): cell division cycle protein 20 homolog [K03363]
- PRKACG (126937647): cAMP-dependent protein kinase catalytic subunit gamma [K04345; EC 2.7.11.11]
- PRKACA (126942437): cAMP-dependent protein kinase catalytic subunit alpha isoform X1 [K04345; EC 2.7.11.11]
- PRKACB (126963591): cAMP-dependent protein kinase catalytic subunit beta isoform X1 [K04345; EC 2.7.11.11]
- PPP3CA (126954988): protein phosphatase 3 catalytic subunit alpha isoform X1 [K04348; EC 3.1.3.16]
- PPP3CC (126961264): serine\/threonine-protein phosphatase 2B catalytic subunit gamma isoform isoform X1 [K04348; EC 3.1.3.16]
- PPP3CB (126962430): serine\/threonine-protein phosphatase 2B catalytic subunit beta isoform isoform X1 [K04348; EC 3.1.3.16]
- MAP2K1 (126957976): mitogen-activated protein kinase kinase 1 [K04368; EC 2.7.12.2]
- MAP2K2 (126942673): mitogen-activated protein kinase kinase 2 [K04369; EC 2.7.12.2]
- MAPK1 (126929669): mitogen-activated protein kinase 1 [K04371; EC 2.7.11.24]
- MAPK3 (126944456): mitogen-activated protein kinase 3 isoform X1 [K04371; EC 2.7.11.24]
- ATF4 (126963745): cyclic AMP-dependent transcription factor ATF-4 [K04374]
- 126934689: ETS domain-containing protein Elk-1 [K04375]
- 126944416: ETS domain-containing protein Elk-1 [K04375]
- ELK1 (126945587): ETS domain-containing protein Elk-1 [K04375]
- ELK4 (126939053): ETS domain-containing protein Elk-4 [K04376]
- MYC (126960612): Myc proto-oncogene protein [K04377]
- SRF (126952400): serum response factor [K04378]
- FOS (126959543): protein c-Fos [K04379]
- IL1R1 (126934234): interleukin-1 receptor type 1 [K04386]
- IL1R2 (126934233): interleukin-1 receptor type 2 [K04387]
- TGFBR2 (126946646): TGF-beta receptor type-2 [K04388; EC 2.7.11.30]
- MAP3K1 (126957142): mitogen-activated protein kinase kinase kinase 1 [K04416; EC 2.7.11.25]
- MAP3K3 (126939545): mitogen-activated protein kinase kinase kinase 3 [K04421; EC 2.7.11.25]
- MAP2K4 (126939572): mitogen-activated protein kinase kinase 4 [K04430; EC 2.7.12.2]
- MAPK10 (126954697): mitogen-activated protein kinase 8/9/10 (c-Jun N-terminal kinase) [K04440; EC 2.7.11.24]
- MAPK9 (126956917): mitogen-activated protein kinase 8/9/10 (c-Jun N-terminal kinase) [K04440; EC 2.7.11.24]
- MAPK8 (126963142): mitogen-activated protein kinase 8/9/10 (c-Jun N-terminal kinase) [K04440; EC 2.7.11.24]
- NFATC1 (126941512): nuclear factor of activated T-cells, cytoplasmic 1 [K04446]
- JUN (126962798): transcription factor AP-1 [K04448]
- ATF2 (126932678): cyclic AMP-dependent transcription factor ATF-2 [K04450]
- TP53 (126939707): cellular tumor antigen p53 isoform X1 [K04451]
- AKT2 (126942032): RAC serine/threonine-protein kinase [K04456; EC 2.7.11.1]
- AKT3 (126943096): RAC serine/threonine-protein kinase [K04456; EC 2.7.11.1]
- AKT1 (126959416): RAC serine/threonine-protein kinase [K04456; EC 2.7.11.1]
- MAP3K14 (126938709): mitogen-activated protein kinase kinase kinase 14 [K04466; EC 2.7.11.25]
- CHUK (126963067): inhibitor of nuclear factor kappa-B kinase subunit alpha [K04467; EC 2.7.11.10]
- NFKB2 (126962742): nuclear factor of kappa light polypeptide gene enhancer in B-cells 2 [K04469]
- CREBBP (126944569): CREB-binding protein isoform X1 [K04498; EC 2.3.1.48]
- EP300 (126963565): histone acetyltransferase p300 isoform X1 [K04498; EC 2.3.1.48]
- SMAD2 (126941494): mothers against decapentaplegic homolog 2 [K04500]
- SMAD4 (126941313): mothers against decapentaplegic homolog 4 [K04501]
- FOSL1 (126935406): fos-like antigen 1 [K04502]
- CCND1 (126935963): G1/S-specific cyclin-D1 [K04503]
- BCL2L1 (126964283): bcl-2-like protein 1 isoform X1 [K04570]
- TGFBR1 (126938052): TGF-beta receptor type-1 [K04674; EC 2.7.11.30]
- CDKN2B (126937616): cyclin-dependent kinase inhibitor 2B [K04685]
- XIAP (126946702): E3 ubiquitin-protein ligase XIAP [K04725; EC 2.3.2.27]
- ATM (126936196): serine-protein kinase ATM isoform X1 [K04728; EC 2.7.11.1]
- NFKBIA (126959170): NF-kappa-B inhibitor alpha [K04734]
- RELA (126935358): transcription factor p65 [K04735]
- IL2RA (126962923): interleukin-2 receptor subunit alpha [K05068]
- IL2RB (126963717): interleukin-2 receptor subunit beta isoform X1 [K05069]
- IL2RG (126946182): cytokine receptor common subunit gamma isoform X1 [K05070]
- IL15RA (126962924): interleukin-15 receptor subunit alpha isoform X1 [K05074]
- TNFRSF13C (126964034): tumor necrosis factor receptor superfamily member 13C [K05151]
- IL6 (126950025): interleukin-6 isoform X1 [K05405]
- CSF2 (126956025): granulocyte-macrophage colony-stimulating factor [K05427]
- IL2 (126955754): interleukin-2 [K05429]
- IL15 (126954296): interleukin-15 isoform X1 [K05433]
- LTA (126953146): lymphotoxin-alpha [K05468]
- ITGAL (126944173): integrin alpha-L [K05718]
- TSPO2 (126952066): translocator protein 2 [K05770]
- TSPO (126963658): translocator protein [K05770]
- LCK (126957341): tyrosine-protein kinase Lck isoform X1 [K05856; EC 2.7.10.2]
- VDAC1 (126956005): voltage-dependent anion-selective channel protein 1 [K05862]
- SLC25A5 (126946121): ADP/ATP translocase 2 [K05863]
- 126946856: ADP/ATP translocase 3 [K05863]
- 126947143: ADP/ATP translocase 3 [K05863]
- SLC25A31 (126955617): ADP/ATP translocase 4 isoform X1 [K05863]
- SLC25A4 (126955724): ADP/ATP translocase 1 [K05863]
- CREB1 (126933094): cyclic AMP-responsive element-binding protein 1 isoform X1 [K05870]
- KAT2A (126938427): histone acetyltransferase KAT2A isoform X1 [K06062; EC 2.3.1.48]
- KAT2B (126946666): histone acetyltransferase KAT2B isoform X1 [K06062; EC 2.3.1.48]
- PPP3R1 (126934067): calcineurin subunit B type 1 isoform X1 [K06268]
- PPP3R2 (126937786): calcineurin subunit B type 2 [K06268]
- TLN1 (126938021): talin [K06271]
- TLN2 (126958725): talin [K06271]
- 126936070: T-cell surface glycoprotein CD3 delta chain isoform X1 [K06450]
- 126936068: T-cell surface glycoprotein CD3 epsilon chain [K06451]
- 126936067: T-cell surface glycoprotein CD3 gamma chain isoform X1 [K06452]
- CD4 (126930442): T-cell surface glycoprotein CD4 [K06454]
- ITGB2 (126950616): integrin beta-2 isoform X1 [K06464]
- ICAM1 (126942602): intercellular adhesion molecule 1 [K06490]
- RB1 (126940411): retinoblastoma-associated protein isoform X1 [K06618]
- E2F3 (126953853): transcription factor E2F3 isoform X1 [K06620]
- 126937619: cyclin-dependent kinase inhibitor 2A [K06621]
- CDKN2C (126961765): cyclin-dependent kinase inhibitor 2C [K06622]
- CDKN1A (126952813): cyclin-dependent kinase inhibitor 1A [K06625]
- CCNE1 (126943618): G1/S-specific cyclin-E1 [K06626]
- CCNE2 (126960826): G1/S-specific cyclin-E2 isoform X1 [K06626]
- CCNA1 (126940304): cyclin-A1 isoform X1 [K06627]
- CCNA2 (126955746): cyclin-A2 [K06627]
- PTTG2 (126954890): LOW QUALITY PROTEIN: securin-2 [K06635]
- PTTG1 (126957219): securin [K06635]
- 126961511: LOW QUALITY PROTEIN: putative pituitary tumor-transforming gene 3 protein [K06635]
- BUB1B (126959800): mitotic checkpoint serine/threonine-protein kinase BUB1 beta isoform X1 [K06637; EC 2.7.11.1]
- ATR (126947465): serine/threonine-protein kinase ATR [K06640; EC 2.7.11.1]
- CHEK2 (126963968): serine/threonine-protein kinase CHEK2 [K06641; EC 2.7.11.1]
- MAD1L1 (126950561): mitotic spindle assembly checkpoint protein MAD1 isoform X1 [K06679]
- NRP1 (126963188): neuropilin-1 isoform X1 [K06724]
- 126947251: class I histocompatibility antigen, Gogo-B*0101 alpha chain-like isoform X1 [K06751]
- 126947252: class I histocompatibility antigen, Gogo-B*0103 alpha chain-like [K06751]
- 126953081: patr class I histocompatibility antigen, A-126 alpha chain-like isoform X1 [K06751]
- 126953085: mamu class I histocompatibility antigen, alpha chain F-like isoform X1 [K06751]
- 126953093: class I histocompatibility antigen, Gogo-B*0103 alpha chain-like [K06751]
- 126953095: patr class I histocompatibility antigen, B-1 alpha chain-like isoform X1 [K06751]
- 126953097: LOW QUALITY PROTEIN: patr class I histocompatibility antigen, B-2 alpha chain-like [K06751]
- 126953098: popy class I histocompatibility antigen, alpha chain E isoform X1 [K06751]
- 126953131: saoe class I histocompatibility antigen, A alpha chain-like isoform X1 [K06751]
- 126953169: patr class I histocompatibility antigen, A-5 alpha chain-like [K06751]
- 126952222: MHC class II antigen [K06752]
- 126952695: MHC class II antigen [K06752]
- 126952697: MHC class II antigen [K06752]
- 126952698: MHC class II antigen [K06752]
- 126952699: MHC class II antigen [K06752]
- 126952700: MHC class II antigen [K06752]
- 126952701: MHC class II antigen [K06752]
- 126952702: MHC class II antigen [K06752]
- 126952777: MHC class II antigen [K06752]
- 126952785: MHC class II antigen [K06752]
- 126952790: MHC class II antigen [K06752]
- 126952792: MHC class II antigen [K06752]
- 126952793: MHC class II antigen [K06752]
- 126952833: MHC class II antigen [K06752]
- IKBKB (126960750): inhibitor of nuclear factor kappa-B kinase subunit beta [K07209; EC 2.7.11.10]
- IKBKG (126945470): inhibitor of nuclear factor kappa-B kinase subunit gamma [K07210]
- SLC2A1 (126959708): solute carrier family 2, facilitated glucose transporter member 1 [K07299]
- KRAS (126931572): GTPase KRas [K07827]
- NRAS (126930824): GTPase NRas [K07828]
- RAN (126930550): GTP-binding nuclear protein Ran [K07936]
- ADCY1 (126950155): adenylate cyclase 1 [K08041; EC 4.6.1.1]
- ADCY2 (126956053): adenylate cyclase 2 [K08042; EC 4.6.1.1]
- ADCY3 (126933644): adenylate cyclase 3 [K08043; EC 4.6.1.1]
- ADCY4 (126958798): adenylate cyclase 4 [K08044; EC 4.6.1.1]
- ADCY5 (126949094): adenylate cyclase 5 [K08045; EC 4.6.1.1]
- ADCY6 (126930150): adenylate cyclase 6 [K08046; EC 4.6.1.1]
- ADCY7 (126944901): adenylate cyclase 7 [K08047; EC 4.6.1.1]
- ADCY8 (126961343): adenylate cyclase 8 [K08048; EC 4.6.1.1]
- ADCY9 (126944580): adenylate cyclase 9 [K08049; EC 4.6.1.1]
- CANX (126956895): calnexin [K08054]
- B2M (126959890): beta-2-microglobulin [K08055]
- CALR (126942660): calreticulin [K08057]
- NFYB (126930913): nuclear transcription Y subunit beta [K08065]
- TRRAP (126950443): transformation/transcription domain-associated protein isoform X1 [K08874]
- CREB5 (126950050): cyclic AMP-responsive element-binding protein 5 [K09047]
- CREB3L4 (126934237): cyclic AMP-responsive element-binding protein 3 [K09048]
- CREB3L1 (126935751): cyclic AMP-responsive element-binding protein 3 [K09048]
- CREB3 (126938066): cyclic AMP-responsive element-binding protein 3 [K09048]
- CREB3L3 (126942639): cyclic AMP-responsive element-binding protein 3 [K09048]
- CREB3L2 (126951142): cyclic AMP-responsive element-binding protein 3 [K09048]
- ATF6B (126953217): cyclic AMP-dependent transcription factor ATF-6 beta [K09049]
- TCF3 (126942554): transcription factor E2-alpha [K09063]
- EGR1 (126956297): early growth response protein 1 [K09203]
- RELB (126943527): transcription factor RelB [K09253]
- E2F2 (126955302): transcription factor E2F2 [K09389]
- SPI1 (126936391): transcription factor PU.1 [K09438]
- CCND2 (126931745): G1/S-specific cyclin-D2 [K10151]
- CCND3 (126953804): G1/S-specific cyclin-D3 [K10152]
- 126958307: T cell receptor alpha chain V region [K10784]
- 126951109: T-cell receptor beta chain V region [K10785]
- TERT (126957402): telomerase reverse transcriptase isoform X1 [K11126; EC 2.7.7.49]
- JAK1 (126935739): Janus kinase 1 [K11217; EC 2.7.10.2]
- JAK3 (126942179): Janus kinase 3 [K11218; EC 2.7.10.2]
- 126938428: signal transducer and activator of transcription 5A [K11223]
- STAT5B (126938430): signal transducer and activator of transcription 5B [K11224]
- KAT5 (126935356): histone acetyltransferase KAT5 isoform X1 [K11304; EC 2.3.1.48]
- DLG1 (126947952): disks large homolog 1 isoform X1 [K12076]
- ANAPC13 (126948163): anaphase-promoting complex subunit 13 [K12456]
- EGR2 (126962145): early growth response protein 2 [K12496]
- TGFB1 (126941768): transforming growth factor beta-1 proprotein isoform X1 [K13375]
- TGFB2 (126948495): transforming growth factor beta-2 proprotein isoform X1 [K13376]
- TGFB3 (126959539): transforming growth factor beta-3 proprotein [K13377]
- XPO1 (126933589): exportin-1 isoform X1 [K14290]
- VDAC2 (126962446): voltage-dependent anion-selective channel protein 2 [K15040]
- VDAC3 (126960768): voltage-dependent anion-selective channel protein 3 [K15041]
- RANBP3 (126942575): Ran-binding protein 3 [K15304]
- VAC14 (126943716): vacuole morphology and inheritance protein 14 [K15305]
- RANBP1 (126929672): Ran-binding protein 1 [K15306]
- ZFP36 (126942061): tristetraprolin [K15308]
- CRTC1 (126942212): CREB-regulated transcription coactivator 1 isoform X1 [K15309]
- CRTC2 (126933482): CREB-regulated transcription coactivator 2 [K16333]
- CRTC3 (126959074): CREB-regulated transcription coactivator 3 [K16334]
- NFATC2 (126964374): nuclear factor of activated T-cells, cytoplasmic 2 [K17332]
- NFATC3 (126944052): nuclear factor of activated T-cells, cytoplasmic 3 [K17333]
- NFATC4 (126958114): nuclear factor of activated T-cells, cytoplasmic 4 [K17334]
- E2F1 (126964352): transcription factor E2F1 [K17454]
- CCNB2 (126958476): G2/mitotic-specific cyclin-B2 [K21770]
- ETS2 (126950682): protein C-ets-2 [K21932]
- SMAD3 (126957972): mothers against decapentaplegic homolog 3 [K23605]
- 126932969: anaphase-promoting complex subunit 15-like [K25228]
- ANAPC15 (126935270): anaphase-promoting complex subunit 15 isoform X1 [K25228]
- ANAPC16 (126962541): anaphase-promoting complex subunit 16 [K25229]
